# Cellular respiration > oxidative phosphorylation > NADH dehydrogenase complex > assembly > assembly factor (CIAF1)

Organism: Zoysia japonica ssp. nagirizaki
Source: MapMan bin assignment (PLAZA 5.0)

Genes assigned to this bin (1):
- Zjn_sc00003.1.g13130.1.sm.mk

Identifier: 2.4.1.5.1
Parent bin: Cellular respiration > oxidative phosphorylation > NADH dehydrogenase complex > assembly
